Organism: Thermincola potens JR, genome GCF_000092945.1 (Clostridia); 10 of 15 orthologous groups of one pathway present.

- AccA, Acetyl-CoA carboxylase alpha subunit (COG0825; EC 6.4.1.2): THERJR_RS11710 (WP_013121167.1, 318 aa)
- AccB, Biotin carboxyl carrier protein (COG0511): THERJR_RS08660 (WP_013120582.1, 635 aa)
- AccD, Acetyl-CoA carboxylase beta subunit (COG0777; EC 6.4.1.2): THERJR_RS11715 (WP_013121168.1, 283 aa)
- FabD, Malonyl CoA-acyl carrier protein transacylase (COG0331; EC 2.3.1.39): THERJR_RS10420 (WP_198360569.1, 314 aa)
- FabH, 3-oxoacyl-[acyl-carrier-protein] synthase III (COG0332; EC 2.3.1.41;EC 2.3.1.180): THERJR_RS10430 (WP_282432159.1, 321 aa)
- FabG, 3-oxoacyl-[acyl-carrier-protein] reductase (COG1028; EC 1.1.1.100): THERJR_RS10415 (WP_013120923.1, 247 aa), THERJR_RS14845 (WP_013121771.1, 248 aa)
- FabA, 3-hydroxymyristoyl/3-hydroxydecanoyl-[acyl carrier protein] dehydratase (COG0764; EC 4.2.1.59): THERJR_RS14195 (WP_013121644.1, 140 aa)
- FabB, 3-oxoacyl-[acyl-carrier-protein] synthase (COG0304; EC 2.3.1.41): THERJR_RS10400 (WP_013120920.1, 413 aa)
- FadB, 3-hydroxyacyl-CoA dehydrogenase (COG1250; EC 1.1.1.35): THERJR_RS12120 (WP_013121248.1, 331 aa)
- AcpP, Acyl carrier protein (COG0236): THERJR_RS10410 (WP_013120922.1, 76 aa)
Not found in this genome: AccC (COG0439), FabI (COG0623), PaaJ (COG0183), CaiD (COG1024), CaiA (COG1960)

Pathway or system: Fatty acids biosynthesis.
